LPS core biosynthesis in Neiella litorisoli

Class: Bacterial outer membrane biogenesis. Proteins placed by automatic annotation (unreviewed entries).

Member: lipid IVA 3-deoxy-D-manno-octulosonic acid transferase (EC 2.4.99.12). Genes: waaA (IC617_16170, A0A8J6QV67)
  lipid IVA (E. coli) + CMP-3-deoxy-beta-D-manno-octulosonate = alpha-Kdo-(2->6)-lipid IVA (E. coli) + CMP + H(+) [RHEA:28066]
